Organism: Spirodela polyrhiza
Source: MapMan bin assignment (MapMan store resource 545)

Transcription factor (3):
spipo23g0043000, spipo29g0015400, spipo6g0062100

Protein (2):
spipo29g0006300, spipo3g0021200

MapMan bin: External stimuli response > pathogen > defense mechanisms > WRKY33-dependent plant immunity
Identifier: 26.9.3.3
Parent bin: External stimuli response > pathogen > defense mechanisms
Child terms with annotated genes: External stimuli response > pathogen > defense mechanisms > WRKY33-dependent plant immunity > transcription factor (WRKY33) (3); External stimuli response > pathogen > defense mechanisms > WRKY33-dependent plant immunity > WRKY33-activating protein (SIB) (2)
